Galactose degradation II

Organism: Cannabis sativa
Source: Plant Reactome R-CSC-1119452; GO: beta-D-galactose catabolic process via UDP-galactose, Leloir pathway (GO:0033499)

Inferred computationally, by protein orthology, from the curated rice pathway; names of forms and residue numbers follow that pathway's proteins.

Part of: Carbohydrate metabolism

Steps, following the curated links (steps without a link are placed after those that make their inputs), forming a cycle whose starting point here is arbitrary:

1. UDP-glucose 4-epimerase
Equation: UDP-Gal => UDP-Glc
Takes place in: cytosol
Catalysed by: UDP-glucose 4-epimerase, UDP-glucose 4-epimerase activity (EC 5.1.3.2)
Where:
  UDP-Gal = UDP-alpha-D-galactose(2-)
  UDP-Glc = UDP-alpha-D-glucose(2-)
  UDP-glucose 4-epimerase = any of LOC115716491, LOC115717091
Followed by: step 2, step 3

2. Sucrose synthase
Equation: Fru + UDP-Glc => Suc + UDP
Takes place in: cytosol
Catalysed by: sucrose synthase, sucrose synthase activity (EC 2.4.1.13)
Where:
  Fru = D-fructose
  Suc = sucrose
  sucrose synthase = any of Homologues of sucrose synthase (LOC_OS07G42490.1), Homologues of sucrose synthase (LOC_OS04G24430.1)
  Homologues of sucrose synthase (LOC_OS07G42490.1) = any of evm.TU.02.1737, evm.TU.02.1688
  Homologues of sucrose synthase (LOC_OS04G24430.1) = any of evm.TU.04.582, evm.TU.07.324
Followed by: step 3

3. UTP--glucose-1-phosphate uridylyltransferase
Equation: PPi + UDP-Glc => G1P + UTP
Takes place in: cytosol
Catalysed by: LOC115718719, UTP:glucose-1-phosphate uridylyltransferase activity (EC 2.7.7.9)
Where:
  G1P = alpha-D-glucose 1-phosphate(2-)
Followed by: step 2, step 1
Leads on, in another pathway, to: Sucrose-phosphate synthase (in Sucrose biosynthesis); Phosphoglucomutase (plastid stroma) (in Starch biosynthesis)

4. Galactokinase
Equation: ATP + Gal => Gal1P + ADP
Takes place in: cytosol
Catalysed by: Homologues of GHMP kinases ATP-binding protein (LOC_OS03G61710.1), galactokinase activity (EC 2.7.1.6)
Where:
  Gal = aldehydo-D-galactose
  Gal1P = alpha-D-galactose 1-phosphate
  Homologues of GHMP kinases ATP-binding protein (LOC_OS03G61710.1) = any of LOC115710566, evm.TU.05.234

Participating genes (9): LOC115710566, LOC115716491, LOC115717091, LOC115718719, evm.TU.02.1688, evm.TU.02.1737, evm.TU.04.582, evm.TU.05.234, evm.TU.07.324